Organism: Borrelia coriaceae ATCC 43381. Proteins placed by automatic annotation (unreviewed entries).

Sub-pathway: D-glyceraldehyde 3-phosphate and glycerone phosphate from D-glucose
Step 2 of 4: glucose-6-phosphate isomerase (EC 5.3.1.9). Genes: pgi (BCO_0042500, W5SVH4)
  alpha-D-glucose 6-phosphate = beta-D-fructose 6-phosphate [RHEA:11816]
Step 3 of 4: diphosphate--fructose-6-phosphate 1-phosphotransferase (EC 2.7.1.90). Genes: pfp (BCO_0006500, W5SSJ0)
  beta-D-fructose 6-phosphate + diphosphate = beta-D-fructose 1,6-bisphosphate + phosphate + H(+) [RHEA:13613]
Step 3 of 4: 6-phosphofructokinase (EC 2.7.1.11); diphosphate--fructose-6-phosphate 1-phosphotransferase (EC 2.7.1.90). Genes: pfkA (BCO_0042800, W5SVN0)
  beta-D-fructose 6-phosphate + ATP = beta-D-fructose 1,6-bisphosphate + ADP + H(+) [RHEA:16109]
  beta-D-fructose 6-phosphate + diphosphate = beta-D-fructose 1,6-bisphosphate + phosphate + H(+) [RHEA:13613]
Step 4 of 4: fructose-bisphosphate aldolase (EC 4.1.2.13). Genes: BCO_0070700 (W5SUK4)
  beta-D-fructose 1,6-bisphosphate = D-glyceraldehyde 3-phosphate + dihydroxyacetone phosphate [RHEA:14729]

Sub-pathway: D-glyceraldehyde 3-phosphate from glycerone phosphate
Step 1 of 1: triose-phosphate isomerase (EC 5.3.1.1). Genes: tpiA (BCO_0109600, W5SU33)
  D-glyceraldehyde 3-phosphate = dihydroxyacetone phosphate [RHEA:18585]

Sub-pathway: pyruvate from D-glyceraldehyde 3-phosphate
Step 2 of 5: phosphoglycerate kinase (EC 2.7.2.3). Genes: pgk (BCO_0109500, W5SSM9)
  (2R)-3-phosphoglycerate + ATP = (2R)-3-phospho-glyceroyl phosphate + ADP [RHEA:14801]
Step 3 of 5: phosphoglycerate mutase (2,3-diphosphoglycerate-dependent) (EC 5.4.2.11); phosphoglycerate mutase (2,3-diphosphoglycerate-independent) (EC 5.4.2.12). Genes: gpmA (BCO_0049700, W5T0U1)
  (2R)-2-phosphoglycerate = (2R)-3-phosphoglycerate [RHEA:15901]
Step 4 of 5: phosphopyruvate hydratase (EC 4.2.1.11). Genes: eno (BCO_0081400, W5SUB1)
  (2R)-2-phosphoglycerate = phosphoenolpyruvate + H2O [RHEA:10164]
Step 5 of 5: pyruvate kinase (EC 2.7.1.40). Genes: BCO_0080300 (W5SUI8)
  pyruvate + ATP = phosphoenolpyruvate + ADP + H(+) [RHEA:18157]

Pathway: glycolysis (carbohydrate degradation) in Borrelia coriaceae ATCC 43381.
